1-deoxy-D-xylulose 5-phosphate biosynthesis in Thermosyntropha lipolytica DSM 11003

Class: Metabolic intermediate biosynthesis. Proteins placed by automatic annotation (unreviewed entries).

Sub-pathway: 1-deoxy-D-xylulose 5-phosphate from D-glyceraldehyde 3-phosphate and pyruvate
Step 1 of 1: 1-deoxy-D-xylulose-5-phosphate synthase (EC 2.2.1.7). Genes: dxs (SAMN02745221_00659, A0A1M5LIA7)
  D-glyceraldehyde 3-phosphate + pyruvate + H(+) = 1-deoxy-D-xylulose 5-phosphate + CO2 [RHEA:12605]
